Oxidoreductases: acting on superoxide as acceptor (EC 1.15) in the metabolic network bigg_iCN900 of Clostridioides difficile (strain 630) (Peptoclostridium difficile)

- Superoxide dismutase (SPODM): 2 superoxide + 2 H(+) => H2O2 + O2 [cytoplasm]. Genes: CD630_16310. EC 1.15.1.1
